Pathway: O-Antigen nucleotide sugar biosynthesis - Bartonella australis
KEGG pathway baus00541
Organism: Bartonella australis (Prokaryotes > Bacteria > Alphaproteobacteria > Bartonella)
The steps and any description are KEGG's general ones. This genome's genes are matched to them by orthology.
Class: Metabolism > Glycan biosynthesis and metabolism

[CMP-KDO biosynthesis, ribulose-5P => CMP-KDO (module M00063, partly present)]
1. D-Ribulose 5-phosphate <=> D-Arabinose 5-phosphate. D-Arabinose 5-phosphate <=> D-Ribulose 5-phosphate (R01530, EC 5.3.1.13). Catalysed by arabinose-5-phosphate isomerase: kpaF (BAnh1_03020).
2. D-Arabinose 5-phosphate => 3-Deoxy-D-manno-octulosonate 8-phosphate. 3-Deoxy-D-manno-octulosonate 8-phosphate + Orthophosphate <=> Phosphoenolpyruvate + D-Arabinose 5-phosphate + H2O (R03254, EC 2.5.1.55). Catalysed by 2-dehydro-3-deoxyphosphooctonate aldolase (KDO 8-P synthase): kdsA (BAnh1_04950).
3. 3-Deoxy-D-manno-octulosonate 8-phosphate => 3-Deoxy-D-manno-octulosonate. Reaction R03350. No gene is listed for this step.
4. 3-Deoxy-D-manno-octulosonate => CMP-3-deoxy-D-manno-octulosonate. CTP + 3-Deoxy-D-manno-octulosonate <=> Diphosphate + CMP-3-deoxy-D-manno-octulosonate (R03351, EC 2.7.7.38). Catalysed by 3-deoxy-manno-octulosonate cytidylyltransferase (CMP-KDO synthetase): kdsB (BAnh1_01620).

[Further reactions]
  UDP-2-acetamido-2-deoxy-alpha-D-ribo-hex-3-uluronate => UDP-2-acetamido-3-amino-2,3-dideoxy-alpha-D-glucuronate. UDP-2-acetamido-2-deoxy-alpha-D-ribo-hex-3-uluronate + L-Glutamate <=> UDP-2-acetamido-3-amino-2,3-dideoxy-alpha-D-glucuronate + 2-Oxoglutarate (R10141, EC 2.6.1.98). Catalysed by UDP-2-acetamido-2-deoxy-ribo-hexuluronate aminotransferase: BAnh1_09080.
  N-Acetyl-alpha-D-glucosamine 1-phosphate => UDP-N-acetyl-alpha-D-glucosamine. UTP + N-Acetyl-alpha-D-glucosamine 1-phosphate <=> Diphosphate + UDP-N-acetyl-alpha-D-glucosamine (R00416, EC 2.7.7.23). Catalysed by bifunctional UDP-N-acetylglucosamine pyrophosphorylase / glucosamine-1-phosphate N-acetyltransferase: glmU (BAnh1_07300).
